C4 photosynthetic carbon assimilation cycle, PEPCK type in Saccharina japonica
Subsystem of sjapgem S.japonica carotenoid curated, a genome-scale metabolic model of Saccharina japonica. It holds 10 reactions and 28 genes.

- 2-oxoglutarate + L-alanine <-> L-glutamate + pyruvate in the cytosol. glutamate-pyruvate aminotransferase, encoded by (SJ19809) or (SJ06815).
- L-aspartate + 2-oxoglutarate <-> L-glutamate + oxaloacetate in the cytosol. aspartate transaminase, encoded by (SJ05778) or (SJ08678) or (SJ07646) or (SJ04188) or (SJ20943).
- L-aspartate + 2-oxoglutarate <-> L-glutamate + oxaloacetate in the cytosol. aspartate aminotransferase, encoded by (SJ05778) or (SJ08678) or (SJ07646) or (SJ04188) or (SJ20943).
- 2-oxoglutarate + L-alanine <-> L-glutamate + pyruvate in the cytosol. alanine transaminase, encoded by (SJ19809) or (SJ06815).
- phosphate + pyruvate + ATP <-> H+ + phosphoenolpyruvate + AMP + diphosphate in the cytosol. pyruvate phosphate dikinase, encoded by SJ06759.
- phosphoenolpyruvate + hydrogencarbonate -> phosphate + oxaloacetate in the cytosol. phosphoenolpyruvate carboxylase, encoded by SJ04004.
- oxaloacetate + H+ + NADPH -> NADP+ + (S)-malate in the cytosol. malate dehydrogenase (NADP+), encoded by SJ05075.
- (S)-malate + NADP+ -> CO2 + NADPH + pyruvate in the cytosol. malate dehydrogenase, encoded by (SJ13180) or (SJ14191) or (SJ11643).
- oxaloacetate + ATP -> CO2 + phosphoenolpyruvate + ADP in the cytosol. phosphoenolpyruvate carboxykinase (ATP), encoded by SJ14668.
- hydrogencarbonate + H+ <-> H2O + CO2 in the cytosol. carbonate dehydratase, encoded by (SJ07324) or (SJ07587) or (SJ18140) or (SJ18141) or (SJ21158) or (SJ17783) or (SJ22175) or (SJ12311) or (SJ07762) or (SJ18142) or (SJ13240) or (SJ13238) or (SJ07765) or (SJ18135).